Organism: Arabidopsis thaliana
Source: MapMan bin assignment (MapMan store resource 532)

Genes assigned to this bin (4):
AT1G50740 AT2G26240 AT3G20510 AT3G43520

MapMan bin: Solute transport > carrier-mediated transport > fatty acid transporter (FAX)
Identifier: 24.2.21
Parent bin: Solute transport > carrier-mediated transport
